Gut microbiome atlas model msp_1827: Drug metabolism - other enzymes
Organism: unclassified Bacteroidales (metagenomic species pangenome msp_1827)
11 reactions.
The model file names no subsystems; reactions are grouped by the subsystem or pathway that their identifiers have in BiGG, VMH, KEGG or MetaCyc, so a group may be only a fragment of its pathway.

1. 5'-deoxy-5-fluorocytidine aminohydrolase, EC 3.5.4.5
   NH3 + Doxifluridine => H2O + H+ + 5'-Deoxy-5-fluorocytidine  (cytosol)

2. 5-fluorouridine:phosphate alpha-D-ribosyltransferase, EC 2.4.2.3
   Ribose 1-phosphate + 5-FU <=> Phosphate + H+ + 5-Fluorouridine  (cytosol)

3. ATP:5-fluorouridine 5'-phosphotransferase, EC 2.7.1.48
   ATP + 5-Fluorouridine <=> ADP + 5-Fluorouridine monophosphate  (cytosol)

4. 5-fluorouridine monophosphate:diphosphate, EC 2.4.2.10
   PRPP + 5-FU => PPi + 5-Fluorouridine monophosphate  (cytosol)

5. ATP:5-fluorodeoxyuridine 5'-phosphotransferase, EC 2.7.1.21
   ATP + Floxuridine => ADP + 5-Fluorodeoxyuridine monophosphate  (cytosol)

6. 6-thioinosine 5'-monophosphate:diphosphate, EC 2.4.2.8
   PRPP + Mercaptopurine <=> PPi + 6-Thioinosine 5'-monophosphate  (cytosol)

7. 6-thioinosine 5'-monophosphate:NAD+ oxidoreductase, EC 1.1.1.205
   H2O + NAD + 6-Thioinosine 5'-monophosphate <=> NADH + H+ + 6-Thioxanthine 5'-monophosphate  (cytosol)

8. 6-methylthiopurine 5'-monophosphate ribonucleotide:diphosphate, EC 2.4.2.8
   PRPP + 6-Methylmercaptopurine => PPi + 6-Methylthioinosine-5'-monophosphate  (cytosol)

9. 6-thioguanosine monophosphate:diphosphate, EC 2.4.2.8
   PRPP + Thioguanine <=> PPi + 6-Thioguanosine monophosphate  (cytosol)

10. 6-thioxanthine 5'-monophosphate:L-glutamine amido-ligase, EC 6.3.5.2
   PPi + AMP + L-Glutamate + H+ + 6-Thioguanosine monophosphate => H2O + ATP + L-Glutamine + 6-Thioxanthine 5'-monophosphate  (cytosol)

11. SN38 glucuronide glucuronosohydrolase, EC 3.2.1.31
   H2O + SN-38G => Glucuronate + SN-38  (cytosol)